Spermidine biosynthesis in Novosphingobium sediminis

Class: Amine and polyamine biosynthesis. Proteins placed by automatic annotation (unreviewed entries).

Sub-pathway: spermidine from putrescine
Step 1 of 1: spermidine synthase (EC 2.5.1.16). Genes: speE (NSE01_34990, A0A512APX8)
  S-adenosyl 3-(methylsulfanyl)propylamine + putrescine = S-methyl-5'-thioadenosine + spermidine + H(+) [RHEA:12721]
